# Alanine, aspartate and glutamate metabolism - Thomasclavelia ramosa
KEGG pathway erm00250
Organism: Thomasclavelia ramosa (Prokaryotes > Bacteria > other Bacillota > Thomasclavelia)
Projected from a reference pathway through KEGG orthologs, so not all of it need apply to this organism.
Class: Metabolism > Amino acid metabolism

Reactions
- L-Glutamate <=> Ammonia + 2-Oxoglutarate. L-Glutamate + NADP+ + H2O <=> 2-Oxoglutarate + Ammonia + NADPH + H+ (R00248, EC 1.4.1.13, 1.4.1.4). Catalysed by glutamate dehydrogenase (NADP+): EYR00_09110; glutamate synthase (NADPH) large chain: gltB (EYR00_13720); glutamate synthase (NADPH) small chain: gltA (EYR00_13540), EYR00_13715.
- L-Glutamine + 2-Oxoglutarate => L-Glutamate. 2 L-Glutamate + NADP+ <=> L-Glutamine + 2-Oxoglutarate + NADPH + H+ (R00114, EC 1.4.1.13). Catalysed by glutamate synthase (NADPH) large chain: gltB; glutamate synthase (NADPH) small chain: gltA, EYR00_13715.
- L-Glutamate => L-Glutamine. ATP + L-Glutamate + Ammonia <=> ADP + Orthophosphate + L-Glutamine (R00253, EC 6.3.1.2). Catalysed by glutamine synthetase: EYR00_01815.
- L-Glutamine => Ammonia + L-Glutamate. L-Glutamine + H2O <=> L-Glutamate + Ammonia (R00256, EC 6.3.5.5). Catalysed by carbamoyl-phosphate synthase large subunit: carB (EYR00_13175), carB (EYR00_13185); carbamoyl-phosphate synthase small subunit: EYR00_13180.
- L-Glutamine => Carbamoyl phosphate. 2 ATP + L-Glutamine + HCO3- + H2O <=> 2 ADP + Orthophosphate + L-Glutamate + Carbamoyl phosphate (R00575, EC 6.3.5.5). Catalysed by carbamoyl-phosphate synthase large subunit: carB; carbamoyl-phosphate synthase small subunit: EYR00_13180.
- L-Glutamine => D-Glucosamine 6-phosphate. L-Glutamine + D-Fructose 6-phosphate <=> L-Glutamate + D-Glucosamine 6-phosphate (R00768, EC 2.6.1.16). Catalysed by glutamine---fructose-6-phosphate transaminase (isomerizing): glmS (EYR00_05900).
- L-Glutamine => 5-Phosphoribosylamine. 5-Phosphoribosylamine + Diphosphate + L-Glutamate <=> L-Glutamine + 5-Phospho-alpha-D-ribose 1-diphosphate + H2O (R01072, EC 2.4.2.14). Catalysed by amidophosphoribosyltransferase: EYR00_03400, EYR00_07710.
- Pyruvate => L-Alanine. L-Alanine + NAD+ + H2O <=> Pyruvate + Ammonia + NADH + H+ (R00396, EC 1.4.1.1). Catalysed by alanine dehydrogenase: ald (EYR00_09320).
- L-Aspartate => Oxaloacetate. L-Aspartate + H2O + Oxygen <=> Oxaloacetate + Ammonia + Hydrogen peroxide (R00357, EC 1.4.3.16). Catalysed by L-aspartate oxidase: EYR00_13605.
- L-Aspartate => L-Asparagine. ATP + L-Aspartate + Ammonia <=> AMP + Diphosphate + L-Asparagine (R00483, EC 6.3.1.1). Catalysed by aspartate--ammonia ligase: EYR00_08335.
- L-Asparagine => L-Aspartate. L-Asparagine + H2O <=> L-Aspartate + Ammonia (R00485, EC 3.5.1.1). Catalysed by L-asparaginase: EYR00_06375.
- L-Aspartate <=> L-Asparagine. ATP + L-Aspartate + L-Glutamine + H2O <=> AMP + Diphosphate + L-Asparagine + L-Glutamate (R00578, EC 6.3.5.4). Catalysed by asparagine synthase (glutamine-hydrolysing): asnB (EYR00_12430), EYR00_13230, asnB (EYR00_13420).
- L-Aspartate => N6-(1,2-Dicarboxyethyl)-AMP. GTP + IMP + L-Aspartate <=> GDP + Orthophosphate + N6-(1,2-Dicarboxyethyl)-AMP (R01135, EC 6.3.4.4). Catalysed by adenylosuccinate synthase: EYR00_08210.
- N6-(1,2-Dicarboxyethyl)-AMP => Fumarate. N6-(1,2-Dicarboxyethyl)-AMP <=> Fumarate + AMP (R01083, EC 4.3.2.2). Catalysed by adenylosuccinate lyase: EYR00_08355.
- L-Aspartate => N-Carbamoyl-L-aspartate. Carbamoyl phosphate + L-Aspartate <=> Orthophosphate + N-Carbamoyl-L-aspartate (R01397, EC 2.1.3.2). Catalysed by aspartate carbamoyltransferase catalytic subunit: EYR00_05560.
- L-Aspartate => N-(L-Arginino)succinate. ATP + L-Citrulline + L-Aspartate <=> AMP + Diphosphate + N-(L-Arginino)succinate (R01954, EC 6.3.4.5). Catalysed by argininosuccinate synthase: EYR00_11400.
- N-(L-Arginino)succinate => Fumarate. N-(L-Arginino)succinate <=> Fumarate + L-Arginine (R01086, EC 4.3.2.1). Catalysed by argininosuccinate lyase: argH (EYR00_11405).
